Cell cycle organisation > mitosis and meiosis > metaphase to anaphase transition > Anaphase-Promoting Complex/Cyclosome (APC/C)-dependent ubiquitination > activator protein (FZR)
Chlamydomonas reinhardtii, MapMan bin assignment (PLAZA 5.0)

Identifier: 13.3.3.1.3
Parent bin: Cell cycle organisation > mitosis and meiosis > metaphase to anaphase transition > Anaphase-Promoting Complex/Cyclosome (APC/C)-dependent ubiquitination

Genes assigned to this bin (1):
- CHLRE_09g406851v5 (uncharacterized protein)
